EMBL GEMs Leptospira meyeri serovar Hardjo str Went 5: Methionine Metabolism
Organism: Leptospira meyeri serovar Hardjo str Went 5
15 reactions and 11 genes.
The model file names no subsystems; reactions are grouped by the subsystem or pathway that their identifiers have in BiGG, VMH, KEGG or MetaCyc, so a group may be only a fragment of its pathway.

1. Adenosylhomocysteinase (AHCi), EC 3.3.1.1
   S-Adenosyl-L-homocysteine + H2O ⇌ Adenosine + L-Homocysteine  (cytosol)
   Genes: ahcY

2. Cystathionine beta synthase (CYSTS), EC 4.2.1.22
   L-Homocysteine + L-Serine → L-Cystathionine + H2O  (cytosol)
   Genes: CLV96_RS02840

3. Cystathionine g lyase (CYSTGL), EC 4.4.1.1
   L-Cystathionine + H2O → 2-Oxobutanoate + L-Cysteine + Ammonium  (cytosol)

4. Methionine synthase (METS), EC 2.1.1.13
   5-Methyltetrahydrofolate + L-Homocysteine → H+ + L-Methionine + 5,6,7,8-Tetrahydrofolate  (cytosol)
   Genes: metH

5. Methionine adenosyltransferase (METAT), EC 2.5.1.6
   ATP + H2O + L-Methionine → S-Adenosyl-L-methionine + Phosphate + Diphosphate  (cytosol)
   Genes: metK

6. Methionine g lyase (METGL), EC 4.4.1.11
   H2O + L-Methionine → 2-Oxobutanoate + Ammonium + Methanethiol  (cytosol)
   Genes: CLV96_RS15855

7. Methionine oxidation (spontaneous) (METOX1s)
   Hydrogen peroxide + L-Methionine → H2O + L-Methionine Sulfoxide  (cytosol)
   Genes: none (spontaneous)

8. L-methionine-S-oxide reductase (METSOXR1), EC 1.8.4.14
   L-Methionine Sulfoxide + Reduced thioredoxin → H2O + L-Methionine + Oxidized thioredoxin  (cytosol)
   Genes: msrA or msrB or (msrA and trxA) or (msrA and trxA)

9. Methionine oxidation 2 (spontaneous) (METOX2s)
   Hydrogen peroxide + L-Methionine → H2O + L-methionine-R-sulfoxide  (cytosol)
   Genes: none (spontaneous)

10. L-methionine-R-sulfoxide reductase (METSOXR2), EC 1.8.4.14
   L-methionine-R-sulfoxide + Reduced thioredoxin → H2O + L-Methionine + Oxidized thioredoxin  (cytosol)
   Genes: msrB or (trxA and msrB) or (trxA and msrB)

11. METS (METS_1), EC 2.1.1.13
   5-Methyltetrahydrofolate + L-Homocysteine → L-Methionine + 5,6,7,8-Tetrahydrofolate  (cytosol)
   Genes: metH

12. Homoserine O trans acetylase (HSERTA), EC 2.3.1.31
   Acetyl-CoA + L-Homoserine ⇌ CoA + O Acetyl L homoserine  (cytosol)
   Genes: CLV96_RS15855 or metX or (metW and metX)

13. O acetylhomoserine  thiol  lyase (AHSERL2), EC 2.5.1.49
   Hydrogen sulfide + O Acetyl L homoserine → Acetate + H+ + L-Homocysteine  (cytosol)
   Genes: CLV96_RS15855 or CLV96_RS03030

14. Homoserine O-succinyltransferase (HSST), EC 2.3.1.46
   L-Homoserine + Succinyl-CoA → CoA + O-Succinyl-L-homoserine  (cytosol)

15. O-succinylhomoserine lyase (H2S) (SHSL2r), EC 2.5.1.48
   Hydrogen sulfide + O-Succinyl-L-homoserine → H+ + L-Homocysteine + Succinate  (cytosol)
   Genes: CLV96_RS15855